ABC transporters - Helicoverpa zea (corn earworm)
KEGG pathway hze02010
Organism: Helicoverpa zea (corn earworm) (Eukaryotes > Animals > Insects > Lepidoptera)
Derived from the reference map by orthology, which does not show that the pathway is active here.
Class: Environmental Information Processing > Membrane transport

The ATP-binding cassette (ABC) transporters form one of the largest known protein families, and are widespread in bacteria, archaea, and eukaryotes. They couple ATP hydrolysis to active transport of a wide variety of substrates such as ions, sugars, lipids, sterols, peptides, proteins, and drugs. The structure of a prokaryotic ABC transporter usually consists of three components; typically two integral membrane proteins each having six transmembrane segments, two peripheral proteins that bind and hydrolyze ATP, and a periplasmic (or lipoprotein) substrate-binding protein. Many of the genes for the three components form operons as in fact observed in many bacterial and archaeal genomes. On the other hand, in a typical eukaryotic ABC transporter, the membrane spanning protein and the ATP-binding protein are fused, forming a multi-domain protein with the membrane-spanning domain (MSD) and the nucleotide-binding domain (NBD).

Genes:
* 124632962: phospholipid-transporting ATPase ABCA3-like isoform X1 [K05643]
* 124633190: phospholipid-transporting ATPase ABCA1-like [K05643]
* 124638019: phospholipid-transporting ATPase ABCA7-like [K05643]
* 124639503: cholesterol transporter ABCA5-like [K05648]
* 124638546: mitochondrial potassium channel ATP-binding subunit [K05655]
* 124636266: ATP-binding cassette sub-family B member 10, mitochondrial [K05657]
* 124635916: multidrug resistance protein homolog 49-like [K05658; EC 7.6.2.2]
* 124637590: ATP-dependent translocase ABCB1-like isoform X1 [K05658; EC 7.6.2.2]
* Mdr50 (124638700): ATP-dependent translocase ABCB1 isoform X1 [K05658; EC 7.6.2.2]
* 124643606: multidrug resistance protein homolog 49-like [K05658; EC 7.6.2.2]
* 124644916: multidrug resistance protein homolog 49-like isoform X1 [K05658; EC 7.6.2.2]
* 124645439: multidrug resistance protein homolog 49-like isoform X1 [K05658; EC 7.6.2.2]
* 124645440: multidrug resistance protein homolog 49-like [K05658; EC 7.6.2.2]
* Hmt-1 (124637574): ATP-binding cassette sub-family B member 6 [K05661]
* ABCB7 (124630444): iron-sulfur clusters transporter ABCB7, mitochondrial isoform X1 [K05662]
* 124629566: multidrug resistance-associated protein 1-like [K05665; EC 7.6.2.3]
* MRP (124630103): multidrug resistance-associated protein 1 isoform X1 [K05665; EC 7.6.2.3]
* 124635062: ATP-binding cassette subfamily C member 4-like [K05673]
* 124638305: ATP-binding cassette subfamily C member 4-like [K05673]
* 124640282: probable multidrug resistance-associated protein lethal(2)03659 isoform X1 [K05673]
* 124641651: ATP-binding cassette sub-family C member 4-like [K05673]
* Cftr (124642573): ATP-binding cassette sub-family C member 4 [K05673]
* 124642582: ATP-binding cassette sub-family C member 4-like [K05673]
* 124642587: ATP-binding cassette sub-family C member 4-like isoform X1 [K05673]
* 124643613: probable multidrug resistance-associated protein lethal(2)03659 isoform X1 [K05673]
* 124630141: ABC transporter C family member 13 [K05674]
* ABCD (124642591): ATP-binding cassette sub-family D member [K05676; EC 7.6.2.4]
* Pmp70 (124630721): ATP-binding cassette sub-family D member 3 [K05677; EC 7.6.2.4]
* 124629538: ATP-binding cassette sub-family G member 1 [K05679]
* 124629540: ATP-binding cassette subfamily G member 4-like isoform X1 [K05679]
* 124629561: ATP-binding cassette subfamily G member 4 isoform X1 [K05679]
* 124629568: ATP-binding cassette sub-family G member 1-like [K05679]
* 124629724: ATP-binding cassette subfamily G member 4-like isoform X1 [K05679]
* Atet (124629820): ATP-binding cassette subfamily G member 4 isoform X1 [K05679]
* 124634832: ATP-binding cassette sub-family G member 1 [K05679]
* 124629649: ATP-binding cassette sub-family G member 4-like isoform X1 [K05680]
* 124629880: ATP-binding cassette sub-family G member 1 [K05680]
* 124630533: ATP-binding cassette sub-family G member 5 isoform X1 [K05683]
* 124630795: ATP-binding cassette sub-family G member 8 [K05684]
